# Carbapenem biosynthesis - Rhodococcus pyridinivorans SB3094
KEGG pathway rpy00332
Organism: Rhodococcus pyridinivorans SB3094 (Prokaryotes > Bacteria > Actinomycetota > Rhodococcus)
The steps and any description are KEGG's general ones. This genome's genes are matched to them by orthology.
Class: Metabolism > Biosynthesis of other secondary metabolites

Reactions
L-Glutamate => L-Glutamyl 5-phosphate. ATP + L-Glutamate <=> ADP + L-Glutamyl 5-phosphate (R00239, EC 2.7.2.11). Catalysed by glutamate 5-kinase: Y013_00810.
L-Glutamyl 5-phosphate => L-Glutamate 5-semialdehyde. L-Glutamate 5-semialdehyde + Orthophosphate + NADP+ <=> L-Glutamyl 5-phosphate + NADPH + H+ (R03313, EC 1.2.1.41). Catalysed by glutamate-5-semialdehyde dehydrogenase: Y013_06620.
